# Arginine and proline metabolism - Reichenbachiella carrageenanivorans
KEGG pathway rcg00330
Organism: Reichenbachiella carrageenanivorans (Prokaryotes > Bacteria > Bacteroidota > Reichenbachiella)
The steps and any description are KEGG's general ones. This genome's genes are matched to them by orthology.
Class: Metabolism > Amino acid metabolism

[Proline metabolism (module M00972, complete in this genome)]
1. L-Ornithine <=> L-Glutamate 5-semialdehyde. L-Ornithine + 2-Oxoglutarate <=> L-Glutamate 5-semialdehyde + L-Glutamate (R00667, EC 2.6.1.13). Catalysed by ornithine--oxo-acid transaminase: rocD (N7E81_07140).
2. L-Glutamate 5-semialdehyde <=> (S)-1-Pyrroline-5-carboxylate. L-Glutamate 5-semialdehyde <=> (S)-1-Pyrroline-5-carboxylate + H2O (R03314). Non-enzymatic.
3. (S)-1-Pyrroline-5-carboxylate <=> L-Proline. L-Proline + NAD+ <=> (S)-1-Pyrroline-5-carboxylate + NADH + H+ (R01248, EC 1.5.1.2). Catalysed by pyrroline-5-carboxylate reductase: proC (N7E81_15405). Alternatively: L-Proline + NADP+ <=> (S)-1-Pyrroline-5-carboxylate + NADPH + H+ (R01251, EC 1.5.1.2). Catalysed by pyrroline-5-carboxylate reductase: proC.
4. L-Proline => (S)-1-Pyrroline-5-carboxylate. L-Proline + Quinone <=> (S)-1-Pyrroline-5-carboxylate + Hydroquinone (R01253, EC 1.5.5.2). Catalysed by proline dehydrogenase: N7E81_00115.

[Polyamine biosynthesis, arginine => agmatine => putrescine => spermidine (module M00133, partly present)]
1. L-Arginine => Agmatine. L-Arginine <=> Agmatine + CO2 (R00566, EC 4.1.1.19). Catalysed by arginine decarboxylase: N7E81_01310.
2. Agmatine => Putrescine. Agmatine + H2O <=> Putrescine + Urea (R01157, EC 3.5.3.11). Catalysed by agmatinase: N7E81_15900.
3. New starting compound: S-Adenosyl-L-methionine => S-Adenosylmethioninamine. Reaction R00178. No gene is listed for this step.
4. S-Adenosylmethioninamine + Putrescine => Spermidine. Reaction R01920. No gene is listed for this step.

[Further reactions]
* N4-Acetylaminobutanal => 4-Acetamidobutanoate. N4-Acetylaminobutanal + NAD+ + H2O <=> 4-Acetamidobutanoate + NADH + H+ (R05050, EC 1.2.1.3). Catalysed by aldehyde dehydrogenase (NAD+): N7E81_07535.
* L-Glutamate 5-semialdehyde => L-Glutamate. L-Glutamate 5-semialdehyde + NADP+ + H2O <=> L-Glutamate + NADPH + H+ (R13148, EC 1.2.1.88). Catalysed by 1-pyrroline-5-carboxylate dehydrogenase: pruA (N7E81_01330).
* 4-Guanidinobutanamide => 4-Guanidinobutanoate. 4-Guanidinobutanamide + H2O <=> 4-Guanidinobutanoate + Ammonia (R03180, EC 3.5.1.4). Catalysed by amidase: N7E81_17825.
* 4-Aminobutyraldehyde => 4-Aminobutanoate. 4-Aminobutyraldehyde + NADP+ + H2O <=> 4-Aminobutanoate + NADPH + H+ (R01986, EC 1.2.1.3). Catalysed by aldehyde dehydrogenase (NAD+): N7E81_07535.
* 4-Aminobutyraldehyde => 4-Aminobutanoate. 4-Aminobutyraldehyde + NAD+ + H2O <=> 4-Aminobutanoate + NADH + H+ (R02549, EC 1.2.1.3). Catalysed by aldehyde dehydrogenase (NAD+): N7E81_07535.
* Agmatine => N1-[(S)-3-amino-3-carboxypropyl]agmatine. N1-[(S)-3-amino-3-carboxypropyl]agmatine + NADP+ + H2O <=> Agmatine + L-Aspartate 4-semialdehyde + NADPH + H+ (R13291, EC 1.5.1.55). Catalysed by carboxyaminopropylagmatine dehydrogenase: N7E81_15455.
* N1-[(S)-3-amino-3-carboxypropyl]agmatine => N1-(3-Aminopropyl)agmatine. N1-[(S)-3-amino-3-carboxypropyl]agmatine <=> N1-(3-Aminopropyl)agmatine + CO2 (R13284, EC 4.1.1.127). Catalysed by carboxyaminopropylagmatine decarboxylase: nspC (N7E81_15460).
* L-Glutamate 5-semialdehyde => L-Glutamate. L-Glutamate 5-semialdehyde + NAD+ + H2O <=> L-Glutamate + NADH + H+ (R00245, EC 1.2.1.88). Catalysed by 1-pyrroline-5-carboxylate dehydrogenase: pruA.
* (S)-1-Pyrroline-5-carboxylate => L-Glutamate. (S)-1-Pyrroline-5-carboxylate + NAD+ + 2 H2O <=> L-Glutamate + NADH + H+ (R00707, EC 1.2.1.88). Catalysed by 1-pyrroline-5-carboxylate dehydrogenase: pruA.
* L-1-Pyrroline-3-hydroxy-5-carboxylate => Hydroxyproline. Hydroxyproline + NAD+ <=> L-1-Pyrroline-3-hydroxy-5-carboxylate + NADH + H+ (R03291, EC 1.5.1.2). Catalysed by pyrroline-5-carboxylate reductase: proC.
* L-1-Pyrroline-3-hydroxy-5-carboxylate => Hydroxyproline. Hydroxyproline + NADP+ <=> L-1-Pyrroline-3-hydroxy-5-carboxylate + NADPH + H+ (R03293, EC 1.5.1.2). Catalysed by pyrroline-5-carboxylate reductase: proC.
* L-4-Hydroxyglutamate semialdehyde => L-erythro-4-Hydroxyglutamate. L-erythro-4-Hydroxyglutamate + NADH + H+ <=> L-4-Hydroxyglutamate semialdehyde + NAD+ + H2O (R05051, EC 1.2.1.88). Catalysed by 1-pyrroline-5-carboxylate dehydrogenase: pruA.
* L-erythro-4-Hydroxyglutamate => (4R)-4-Hydroxy-2-oxoglutarate. L-erythro-4-Hydroxyglutamate + 2-Oxoglutarate <=> (4R)-4-Hydroxy-2-oxoglutarate + L-Glutamate (R05052, EC 2.6.1.1). Catalysed by aspartate aminotransferase: N7E81_13315.
* L-1-Pyrroline-3-hydroxy-5-carboxylate => L-erythro-4-Hydroxyglutamate. L-1-Pyrroline-3-hydroxy-5-carboxylate + NAD+ + 2 H2O <=> L-erythro-4-Hydroxyglutamate + NADH + H+ (R04444, EC 1.2.1.88). Catalysed by 1-pyrroline-5-carboxylate dehydrogenase: pruA.
* L-1-Pyrroline-3-hydroxy-5-carboxylate => L-erythro-4-Hydroxyglutamate. L-1-Pyrroline-3-hydroxy-5-carboxylate + NADP+ + 2 H2O <=> L-erythro-4-Hydroxyglutamate + NADPH + H+ (R04445, EC 1.2.1.88). Catalysed by 1-pyrroline-5-carboxylate dehydrogenase: pruA.

[Modules complete in this genome]
* Proline degradation, proline => glutamate (M00970)
* Proline metabolism (M00972)
